One subsystem of EMBL GEMs Parageobacillus thermoglucosidasius DSM 2542, a genome-scale metabolic model of Parageobacillus thermoglucosidasius DSM 2542: 19 reactions and 11 genes.
The model file names no subsystems; reactions are grouped by the subsystem or pathway that their identifiers have in BiGG, VMH, KEGG or MetaCyc, so a group may be only a fragment of its pathway.

- O2 + 1 2 dihydroxy 3 keto 5 methylthiopentene → Formate + 2-keto-4-methylthiobutyrate in the cytosol. 1 2 dihydroxy 3 keto 5 methylthiopentene dioxygenase  2 keto 4 methylthiobutyrate, encoded by BCV53_RS07950.
- Acetyl-CoA + L-Homoserine ⇌ Coenzyme A + O Acetyl L homoserine in the cytosol. Homoserine O trans acetylase (EC 2.3.1.31), encoded by metA or BCV53_RS05010.
- Hydrogen sulfide + O Acetyl L homoserine → Acetate + H+ + L-Homocysteine in the cytosol. O acetylhomoserine  thiol  lyase (EC 2.5.1.49), encoded by BCV53_RS01940 or BCV53_RS05010.
- 5-Methyltetrahydrofolate + L-Homocysteine → H+ + L-Methionine + 5,6,7,8-Tetrahydrofolate in the cytosol. Methionine synthase (EC 2.1.1.13), encoded by metH.
- ATP + H2O + L-Methionine → S-Adenosyl-L-methionine + Phosphate + Diphosphate in the cytosol. Methionine adenosyltransferase (EC 2.5.1.6), encoded by metK.
- S-Adenosyl-L-methionine + Cytosine ⇌ S-Adenosyl-L-homocysteine + H+ + 5-Methylcytosine in the cytosol. Cytosine 5 methyltransferase (EC 2.1.1.37), no gene assigned.
- S-Adenosyl-L-homocysteine + H2O → Adenine + S-Ribosyl-L-homocysteine in the cytosol. S-adenosylhomocysteine nucleosidase (EC 3.2.2.9), encoded by mtnN.
- S-Ribosyl-L-homocysteine → 4,5-dihydroxy-2,3-pentanedione + L-Homocysteine in the cytosol. S-ribosylhomocysteine cleavage enzyme (EC 4.4.1.21), encoded by BCV53_RS18675.
- 4,5-dihydroxy-2,3-pentanedione → H2O + 4-hydroxy-5-methyl-3(2H)-furanone in the cytosol. 4,5-dihydroxy-2,3-pentanedione cyclization (spontaneous), spontaneous (no gene).
- 5-Methyltetrahydrofolate + L-Homocysteine → L-Methionine + 5,6,7,8-Tetrahydrofolate in the cytosol. METS (EC 2.1.1.13), encoded by metH.
- H2O + L-Methionine → 2-Oxobutanoate + Ammonium + Methanethiol in the cytosol. Methionine g lyase (EC 4.4.1.11), encoded by megL.
- L-Cysteine + O Acetyl L homoserine → Acetate + L-Cystathionine + H+ in the cytosol. Metb1 (EC 2.5.1.48), encoded by BCV53_RS01940.
- L-Cystathionine + H2O → 2-Oxobutanoate + L-Cysteine + Ammonium in the cytosol. Cystathionine g lyase (EC 4.4.1.1), encoded by BCV53_RS01940.
- L-Cysteine + O-Succinyl-L-homoserine → L-Cystathionine + H+ + Succinate in the cytosol. O-succinylhomoserine lyase (L-cysteine) (EC 2.5.1.48), encoded by BCV53_RS01940 or BCV53_RS05010.
- L-Cystathionine + H2O → L-Homocysteine + Ammonium + Pyruvate in the cytosol. Cystathionine b-lyase (EC 4.4.1.8), encoded by BCV53_RS00095 or BCV53_RS05010.
- L-Homoserine + Succinyl-CoA → Coenzyme A + O-Succinyl-L-homoserine in the cytosol. Homoserine O-succinyltransferase (EC 2.3.1.46), encoded by metA.
- Hydrogen sulfide + O-Succinyl-L-homoserine → L-Homocysteine + Succinate in the cytosol. O succinylhomoserine lyase  H2S (EC 2.5.1.-, 2.5.1.48), encoded by BCV53_RS07575.
- Hydrogen sulfide + O-Succinyl-L-homoserine → H+ + L-Homocysteine + Succinate in the cytosol. O-succinylhomoserine lyase (H2S) (EC 2.5.1.48), encoded by BCV53_RS01940 or BCV53_RS05010.
- H2O + O-Succinyl-L-homoserine → 2-Oxobutanoate + H+ + Ammonium + Succinate in the cytosol. O succinylhomoserine lyase  elimination   reversible (EC 4.2.99.9), encoded by BCV53_RS01940 or BCV53_RS07575.

Subsystem: Methionine Metabolism